MapMan bin: RNA processing > organelle machinery > ribonuclease activities > endoribonuclease (MNU)
Species: Brassica oleracea
Database: MapMan bin assignment (PLAZA 5.0)
Identifier: 16.11.1.7
Parent bin: RNA processing > organelle machinery > ribonuclease activities

Genes assigned to this bin (2):
- BolC2t12417H
- BolC9t59530H
